NAD(+) biosynthesis in Paucilactobacillus nenjiangensis

Class: Cofactor biosynthesis. Proteins placed by automatic annotation (unreviewed entries).

Sub-pathway: nicotinate D-ribonucleotide from nicotinate
Step 1 of 1: nicotinate phosphoribosyltransferase (EC 6.3.4.21). Genes: F0161_09455 (A0A5P1X5U4)
  5-phospho-alpha-D-ribose 1-diphosphate + nicotinate + ATP + H2O = nicotinate beta-D-ribonucleotide + ADP + phosphate + diphosphate [RHEA:36163]

Sub-pathway: nicotinate D-ribonucleotide from quinolinate
Step 1 of 1: nicotinate-nucleotide diphosphorylase (carboxylating) (EC 2.4.2.19). Genes: nadC (F0161_02500, A0A5P1X626)
  nicotinate beta-D-ribonucleotide + CO2 + diphosphate = quinolinate + 5-phospho-alpha-D-ribose 1-diphosphate + 2 H(+) [RHEA:12733]

Sub-pathway: deamido-NAD(+) from nicotinate D-ribonucleotide
Step 1 of 1: nicotinate-nucleotide adenylyltransferase (EC 2.7.7.18). Genes: nadD (F0161_05105, A0A5P1X1B6)
  nicotinate beta-D-ribonucleotide + ATP + H(+) = deamido-NAD(+) + diphosphate [RHEA:22860]

Sub-pathway: NAD(+) from deamido-NAD(+) (ammonia route)
Step 1 of 1: NAD(+) synthase (EC 6.3.1.5). Genes: nadE (F0161_09450, A0A5P1X700)
  deamido-NAD(+) + NH4(+) + ATP = AMP + diphosphate + NAD(+) + H(+) [RHEA:21188]
